Araip.Y9RDS targets
Arachis ipaensis, PlantRegMap

Method: promoter scan with the factor's binding motif, no further support

Genes with the motif in their promoter (384):
Araip.01WPA Araip.036V7 Araip.065HJ Araip.0AA7U Araip.0GG4Y Araip.0HI95 Araip.0MF68 Araip.0UY2I Araip.1117U Araip.14QYU Araip.16BZ6 Araip.194YI Araip.1B82K Araip.1EL9Y Araip.1QH3U Araip.1US6C Araip.20CID Araip.22RVX Araip.26B8A Araip.27D9G Araip.27NWE Araip.28KDV Araip.291LW Araip.2AM25 Araip.2LZ6R
Araip.2PW6E Araip.2RR3J Araip.308KA Araip.3114B Araip.32JR1 Araip.32VXM Araip.32WMX Araip.36F66 Araip.37B26 Araip.38IS1 Araip.3B05D Araip.3D3W2 Araip.3GZ93 Araip.3H60I Araip.3P4I4 Araip.3Q2DI Araip.3WJ34 Araip.3WM44 Araip.3Z13H Araip.45L2E Araip.4817H Araip.4CB7E Araip.4I51Y Araip.4L6ND Araip.4M5PN
Araip.4M6WV Araip.4V3QF Araip.4WJ5B Araip.4XH4K Araip.4Z1TH Araip.4Z1VV Araip.50WXC Araip.52AV7 Araip.54QEU Araip.54WFE Araip.54YKW Araip.57HYI Araip.59LK4 Araip.5A2YM Araip.5J1JM Araip.5NM7A Araip.5TZ98 Araip.5XB02 Araip.5ZU5I Araip.64VQT Araip.65APQ Araip.65ILZ Araip.674KL Araip.68UU0 Araip.6G6LV
Araip.6L1FE Araip.6S3M7 Araip.6Z6WB Araip.704CD Araip.743DK Araip.754HK Araip.776KY Araip.77Y8N Araip.7AB98 Araip.7B15L Araip.7YB9B Araip.81EFH Araip.81G8D Araip.82MLJ Araip.83G9Z Araip.847WN Araip.878L6 Araip.89YCF Araip.8DG38 Araip.8H7R5 Araip.8QM0W Araip.8SG7A Araip.8U10R Araip.8U689 Araip.8U690
Araip.90SS4 Araip.91XY3 Araip.966V4 Araip.97B4X Araip.984Y3 Araip.9A07Z Araip.9B8S3 Araip.9C66I Araip.9E60R Araip.9F2SW Araip.9G1FN Araip.9H3J2 Araip.A0JPB Araip.A132G Araip.A19V6 Araip.A54EI Araip.A7ITA Araip.A7P3W Araip.A8NDA Araip.A9GHG Araip.AI6ER Araip.AMY2F Araip.ATM4H Araip.AWD5S Araip.B12PN
Araip.B5XPZ Araip.B7ZYF Araip.B99UQ Araip.BB229 Araip.BDC4Y Araip.BE0YC Araip.BH4UN Araip.BI06T Araip.BIK1F Araip.BS7A3 Araip.C0DAN Araip.C4HFA Araip.C92HZ Araip.CF1GV Araip.CQS7D Araip.CR8SJ Araip.CS4LB Araip.CYN7F Araip.D1TRK Araip.D2CP3 Araip.D36VL Araip.D483E Araip.D9NSP Araip.DAC9M Araip.DDW6J
Araip.DJ95Q Araip.DM7J7 Araip.DYQ3S Araip.E0XSD Araip.E2U1G Araip.E35DJ Araip.E7N05 Araip.EV8HR Araip.F32LM Araip.F3LKW Araip.F77N7 Araip.FG5GV Araip.FH1C1 Araip.FHQ6L Araip.FJE00 Araip.FJG3C Araip.FM6GG Araip.FMT36 Araip.FPG47 Araip.FU2CT Araip.FVP76 Araip.FW1RB Araip.FY20E Araip.G0W1M Araip.G2IHZ
Araip.G4PJK Araip.G6BMC Araip.G95DU Araip.GJ3XN Araip.GQ8VC Araip.GT5WK Araip.GU8AC Araip.GY5BN Araip.H0BY2 Araip.H0SUN Araip.H5QZ8 Araip.H8VES Araip.H9GD5 Araip.HEW90 Araip.HG5SB Araip.HHU9T Araip.HK73P Araip.HL45V Araip.HN2WJ Araip.HY2UT Araip.I4SEA Araip.I4YCM Araip.IB6UN Araip.IFK0L Araip.IK7D4
Araip.IS8T3 Araip.IY2B6 Araip.IZW7Y Araip.J0J61 Araip.J1I87 Araip.J2WDJ Araip.J6LWE Araip.J6XE1 Araip.J87V9 Araip.JIB02 Araip.JL1D7 Araip.JS5GT Araip.K13L4 Araip.K2K80 Araip.K5LLB Araip.KG95D Araip.KNQ59 Araip.KRZ8E Araip.KUA9R Araip.KW8WN Araip.KXJ7T Araip.L1QAC Araip.L32UQ Araip.L37FR Araip.L3FNQ
Araip.L4RDY Araip.L51M1 Araip.L60YZ Araip.L8VR7 Araip.LC7HI Araip.LFG9N Araip.LH96N Araip.LIW5G Araip.LSE6T Araip.LW4LX Araip.LY559 Araip.LYH0H Araip.LYP7D Araip.LZ8HP Araip.M0UKI Araip.M498N Araip.M57JB Araip.M5TLS Araip.M802M Araip.M8CTW Araip.M8HBP Araip.M9VKA Araip.MC3BU Araip.MGX9U Araip.MIL5M
Araip.MIY8R Araip.MJQ4U Araip.MLK6S Araip.MLW7G Araip.MM6Q1 Araip.MPI7G Araip.MR2TJ Araip.MR96V Araip.MU5BG Araip.MXY7L Araip.MY3L6 Araip.N5K6I Araip.N6UK3 Araip.N7RGK Araip.N8VES Araip.NA1S2 Araip.NE66Z Araip.NH1BG Araip.NNB9H Araip.NU6ZW Araip.P5CS5 Araip.P7PCB Araip.P802P Araip.PBT63 Araip.PE37B
Araip.PRI0M Araip.Q1BR2 Araip.Q2YHX Araip.Q66LB Araip.Q6GZP Araip.Q7F6I Araip.QEB3W Araip.QFH27 Araip.QI21Q Araip.QR01G Araip.QR4LR Araip.QVG76 Araip.QW6LV Araip.R1256 Araip.R8E0R Araip.RB8XJ Araip.RE9BT Araip.RIP0U Araip.S43AV Araip.S4ZEH Araip.S5IN3 Araip.S6RBI Araip.SAW4M Araip.SH4LN Araip.SV4TB
Araip.SZS88 Araip.T00B1 Araip.T15Z8 Araip.T1LFM Araip.T43DP Araip.T7KDL Araip.T7L11 Araip.T8Q01 Araip.T8ZMH Araip.TCV1L Araip.TG277 Araip.TG5PR Araip.TJ1RE Araip.TSC1G Araip.TTW3S Araip.TV2WR Araip.U02GD Araip.U1T62 Araip.U4S44 Araip.UBF68 Araip.UD37S Araip.UIV2U Araip.UL7CP Araip.UQ44M Araip.UQJ35
Araip.UR3AF Araip.UT7JV Araip.UU27Z Araip.UY6ZE Araip.V0GV4 Araip.V2BVM Araip.V85MR Araip.V8GLM Araip.V8S0S Araip.VF8KB Araip.VSQ2W Araip.VWL5T Araip.VZU7Q Araip.W0YF9 Araip.W1XHN Araip.W3XFW Araip.W5IWR Araip.W5P3N Araip.W5PYV Araip.W6DN5 Araip.W8G5F Araip.WA4G7 Araip.WB0AG Araip.WH6X9 Araip.WL5P9
Araip.WTI3A Araip.WXG9B Araip.WZW5I Araip.X0CNX Araip.X0N4G Araip.X5M5G Araip.XA61K Araip.XD9BF Araip.XH8W5 Araip.XIS5I Araip.XL28N Araip.XMW12 Araip.XW60B Araip.XX7BC Araip.XYM9E Araip.XYY30 Araip.XZ67Q Araip.Y12AR Araip.Y3D2G Araip.Y3E93 Araip.Y47XB Araip.Y5AH6 Araip.Y5DXY Araip.Y8YUU Araip.YA28P
Araip.YN0DS Araip.YZ8FQ Araip.Z4384 Araip.Z4781 Araip.Z486F Araip.Z5P8K Araip.Z799T Araip.ZTS6P Araip.ZX319
